Isoleucine, leucine, valine biosynthesis in Acetomicrobium mobile DSM 13181

Genome GCF_000266925.1 (Synergistota); 10 of 11 orthologous groups present.

- IlvA, Threonine deaminase (COG1171; EC 4.3.1.19): ANAMO_RS00160 (WP_014805946.1, 322 aa), ANAMO_RS10350 (WP_014807902.1, 324 aa)
  L-threonine = 2-oxobutanoate + NH4(+)
- IlvB, Acetolactate synthase large subunit (COG0028; EC 2.2.1.6): ANAMO_RS00750 (WP_014806063.1, 557 aa), ANAMO_RS06370 (WP_014807131.1, 585 aa)
  2 pyruvate + H(+) = (2S)-2-acetolactate + CO2
- IlvH, Acetolactate synthase small subunit (COG0440; EC 2.2.1.6): ANAMO_RS00730 (WP_157666872.1, 177 aa)
  2 pyruvate + H(+) = (2S)-2-acetolactate + CO2
- IlvC, Ketol-acid reductoisomerase (COG0059; EC 1.1.1.86): ANAMO_RS00735 (WP_014806060.1, 336 aa)
  (1) (2R)-2,3-dihydroxy-3-methylbutanoate + NADP(+) = (2S)-2-acetolactate + NADPH + H(+). (2) (2R,3R)-2,3-dihydroxy-3-methylpentanoate + NADP(+) = (S)-2-ethyl-2-hydroxy-3-oxobutanoate + NADPH + H(+)
- IlvD, Dihydroxyacid dehydratase (COG0129; EC 4.2.1.9): ANAMO_RS06560 (WP_083840501.1, 548 aa), ANAMO_RS08200 (WP_014807482.1, 555 aa), ANAMO_RS09010 (WP_211205152.1, 559 aa)
  (2R)-2,3-dihydroxy-3-methylbutanoate = 3-methyl-2-oxobutanoate + H2O
- LeuA, Isopropylmalate synthase (COG0119; EC 2.3.3.13): ANAMO_RS00740 (WP_014806061.1, 518 aa), ANAMO_RS06365 (WP_014807130.1, 311 aa)
  3-methyl-2-oxobutanoate + acetyl-CoA + H2O = (2S)-2-isopropylmalate + CoA + H(+)
- LeuC, 3-isopropylmalate dehydratase large subunit (COG0065; EC 4.2.1.33): ANAMO_RS06430 (WP_041459785.1, 418 aa), ANAMO_RS06795 (WP_014807214.1, 418 aa), ANAMO_RS08660 (WP_014807570.1, 419 aa)
  (2R,3S)-3-isopropylmalate = (2S)-2-isopropylmalate
- LeuD, 3-isopropylmalate dehydratase small subunit (COG0066; EC 4.2.1.33): ANAMO_RS06425 (WP_014807140.1, 168 aa), ANAMO_RS06790 (WP_014807213.1, 174 aa), ANAMO_RS08655 (WP_014807569.1, 165 aa)
  (2R,3S)-3-isopropylmalate = (2S)-2-isopropylmalate
- IlvE, Branched-chain amino acid aminotransferase (COG0115; EC 2.6.1.42): ANAMO_RS09160 (WP_014807669.1, 291 aa), ANAMO_RS09165 (WP_157666941.1, 280 aa)
  L-leucine + 2-oxoglutarate = 4-methyl-2-oxopentanoate + L-glutamate
- AspB, Alanine aminotransferase (COG0436; EC 2.6.1.2): ANAMO_RS06550 (WP_014807163.1, 365 aa), ANAMO_RS06555 (WP_014807164.1, 382 aa), ANAMO_RS06975 (WP_014807250.1, 397 aa), ANAMO_RS08205 (WP_014807483.1, 381 aa)
  L-alanine + 2-oxoglutarate = pyruvate + L-glutamate
Not found in this genome: TyrB (COG1448)
